AGORA2 Lachnospiraceae nov ERR2221187: Glutamate metabolism
Organism: Lachnospiraceae nov ERR2221187
5 reactions and 10 genes.
Reactions are grouped by the subsystem they have in other AGORA2 strains.

reaction | equation | compartment | EC | gene rule | PMID
GLUR: glutamate racemase | D-Glutamate <=> L-glutamate | cytoplasm | 5.1.1.3 | ERR2221187.contigs.RAST.CDS.2827 | -
GLNS: Glutamine Synthetase | ATP + L-glutamate + Ammonium => ADP + L-glutamine + H+ + phosphate | cytoplasm | 6.3.1.2 | ERR2221187.contigs.RAST.CDS.1401 or ERR2221187.contigs.RAST.CDS.2465 | -
GLUN: glutaminase | L-glutamine + H2O => L-glutamate + Ammonium | cytoplasm | 1.4.1.13, 1.4.7.1, 3.5.1.2, 3.5.1.38, 4.3.3.6, 6.3.4.2, 6.3.5.2, 6.3.5.4, 6.3.5.5 | ERR2221187.contigs.RAST.CDS.1335 | -
GLUDy: glutamate dehydrogenase (NADP) | L-glutamate + H2O + NADP+ <=> 2-Oxoglutarate + H+ + NADPH + Ammonium | cytoplasm | 1.4.1.4 | ERR2221187.contigs.RAST.CDS.2664 | -
GLUOX: L-Glutamate:NADP+ oxidoreductase (transaminating) | 2 L-glutamate + NADP+ <=> 2-Oxoglutarate + L-glutamine + H+ + NADPH | cytoplasm | 1.4.1.13 | (ERR2221187.contigs.RAST.CDS.3129 or ERR2221187.contigs.RAST.CDS.369 or ERR2221187.contigs.RAST.CDS.1627) and (ERR2221187.contigs.RAST.CDS.3128 or ERR2221187.contigs.RAST.CDS.1743) | -

Genes: ERR2221187.contigs.RAST.CDS.1401, ERR2221187.contigs.RAST.CDS.2465, ERR2221187.contigs.RAST.CDS.2664, ERR2221187.contigs.RAST.CDS.1335, ERR2221187.contigs.RAST.CDS.3129, ERR2221187.contigs.RAST.CDS.369, ERR2221187.contigs.RAST.CDS.1627, ERR2221187.contigs.RAST.CDS.3128, ERR2221187.contigs.RAST.CDS.1743, ERR2221187.contigs.RAST.CDS.2827